IMP biosynthesis via salvage pathway in Thamnophis sirtalis

Class: Purine metabolism. Proteins placed by automatic annotation (unreviewed entries).

Sub-pathway: IMP from AMP
Step 1 of 1: AMP deaminase (EC 3.5.4.6). Genes: AMPD3 (A0A6I9WW79), AMPD1 (A0A6I9XEJ3), AMPD2 (A0A6I9Z316)
  AMP + H2O + H(+) = IMP + NH4(+) [RHEA:14777]

Sub-pathway: IMP from hypoxanthine
Step 1 of 1: hypoxanthine phosphoribosyltransferase (EC 2.4.2.8). Genes: PRTFDC1 (A0A6I9WZQ5)
  IMP + diphosphate = hypoxanthine + 5-phospho-alpha-D-ribose 1-diphosphate [RHEA:17973]
Step 1 of 1: hypoxanthine phosphoribosyltransferase (EC 2.4.2.8). Genes: LOC106549287 (A0A6I9YDX2)
  IMP + diphosphate = hypoxanthine + 5-phospho-alpha-D-ribose 1-diphosphate [RHEA:17973]
  GMP + diphosphate = guanine + 5-phospho-alpha-D-ribose 1-diphosphate [RHEA:25424]
